EMBL GEMs Roseovarius tolerans DSM 11457: Central Metabolism
Organism: Roseovarius tolerans DSM 11457
5 reactions and 6 genes.
The model file names no subsystems; reactions are grouped by the subsystem or pathway that their identifiers have in BiGG, VMH, KEGG or MetaCyc, so a group may be only a fragment of its pathway.

- Flavin adenine dinucleotide oxidized + Glycerol 3-phosphate → Dihydroxyacetone phosphate + Flavin adenine dinucleotide reduced in the cytosol. Glycerol-3-phosphate dehydrogenase (FAD) (EC 1.1.99.5), encoded by WP_074787652.1.
- H+ + Nicotinamide adenine dinucleotide phosphate - reduced + Succinic semialdehyde ⇌ Gamma-hydroxybutyrate + Nicotinamide adenine dinucleotide phosphate in the cytosol. Gamma-hydroxybutyrate dehydrogenase (NADPH) (EC 1.1.1.-, 1.1.1.), encoded by WP_074787133.1.
- Myo-Inositol + Nicotinamide adenine dinucleotide → H+ + Nicotinamide adenine dinucleotide - reduced + 2-Inosose in the cytosol. Inositol 2-dehydrogenase (EC 1.1.1.18), encoded by WP_074786321.1.
- Acetoacetate + Succinyl-CoA → Acetoacetyl-CoA + Succinate in the cytosol. 3-oxoacid CoA-transferase (Succinyl-CoA: acetoacetate) (EC 2.8.3.5), encoded by WP_074787799.1 or (WP_074787759.1 and WP_074787799.1).
- ATP + Phosphate + Pyruvate → AMP + H+ + Phosphoenolpyruvate + Diphosphate in the cytosol. Pyruvate,phosphate dikinase. (EC 2.7.9.1), encoded by WP_074787615.1.